Coenzyme metabolism > pyridoxalphosphate biosynthesis > pyridoxal 5'-phosphate synthase complex
Prasinoderma coloniale, MapMan bin assignment (PLAZA 5.0)

Identifier: 7.7.1
Parent bin: Coenzyme metabolism > pyridoxalphosphate biosynthesis
Child terms with annotated genes: Coenzyme metabolism > pyridoxalphosphate biosynthesis > pyridoxal 5'-phosphate synthase complex > synthase component (1); Coenzyme metabolism > pyridoxalphosphate biosynthesis > pyridoxal 5'-phosphate synthase complex > glutaminase component (1)

Coenzyme metabolism > pyridoxalphosphate biosynthesis > pyridoxal 5'-phosphate synthase complex > synthase component (1):
- PRCOL_00000635

Coenzyme metabolism > pyridoxalphosphate biosynthesis > pyridoxal 5'-phosphate synthase complex > glutaminase component (1):
PRCOL_00006457
